Leptospira interrogans serovar Copenhageni FDAARGOS_203

Carbohydrate-active enzymes of this genome, by CAZy family (locus or protein name [GenBank protein]).
Taxonomy ID: 44275
Lineage: cellular organisms; Bacteria; Pseudomonadati; Spirochaetota; Leptospiria; Leptospirales; Leptospiraceae; Leptospira; Leptospira interrogans
Glycoside Hydrolases (GH) in 14 proteins; GlycosylTransferases (GT) in 49 proteins; Carbohydrate Esterases (CE) in 1 proteins; Carbohydrate-Binding Modules (CBM) in 6 proteins

GH3 (1): A6J42_19535 [ARB97355.1]
GH5 (1): A6J42_00785 [ARB94289.1]
GH13 (1): A6J42_05105 [ARB95017.1]
GH18 (2): A6J42_02040 [ARB94518.1]; A6J42_09335 [ARB95691.1]
GH23 (2): A6J42_01100 [ARB94340.1]; A6J42_08130 [ARB95501.1]
GH25 (1): A6J42_17700 [ARB97057.1]
GH31 (1): A6J42_17965 [ARB97103.2]
GH36 (1): A6J42_18080 [ARB97120.1]
GH42 (1): A6J42_11995 [ARB96129.1]
GH102 (1): A6J42_10130 [ARB95822.1]
GH171 (2): A6J42_02905 [ARB94664.1]; A6J42_09280 [ARB95682.1]
GT2 (17): A6J42_04250 [ARB94872.1]; A6J42_04215 [ARB94865.1]; A6J42_03065 [ARB94686.1]; A6J42_04245 [ARB94871.1]; A6J42_04515 [ARB94919.1]; A6J42_04210 [ARB94864.1]; A6J42_04240 [ARB94870.1]; A6J42_02600 [ARB94616.1]; A6J42_04205 [ARB94863.1]; A6J42_03150 [ARB94700.1]; A6J42_08945 [ARB95627.1]; A6J42_14255 [ARB96516.1]; A6J42_18930 [ARB97250.1]; A6J42_17825 [ARB97082.1]; A6J42_17455 [ARB97021.1]; A6J42_08855 [ARB95614.1]; A6J42_04360 [AVI60266.1]
GT4 (11): A6J42_04320 [ARB94886.1]; A6J42_04295 [ARB94881.1]; A6J42_01570 [ARB94440.1]; A6J42_02215 [ARB94548.1]; A6J42_00600 [ARB94258.1]; A6J42_15015 [ARB96638.1]; A6J42_12920 [ARB96283.1]; A6J42_15210 [ARB96664.1]; A6J42_12910 [ARB96281.1]; A6J42_11380 [ARB96024.1]; A6J42_12915 [ARB96282.1]
GT9 (2): A6J42_02210 [ARB94547.1]; A6J42_19010 [ARB97831.1]
GT19 (1): A6J42_06760 [ARB95279.1]
GT26 (1): A6J42_03080 [ARB94689.1]
GT28 (1): A6J42_02795 [ARB94651.1]
GT30 (1): A6J42_05045 [ARB95008.1]
GT51 (6): A6J42_06190 [ARB95184.1]; A6J42_06965 [ARB95313.1]; A6J42_07110 [ARB95338.1]; A6J42_10280 [ARB95844.1]; A6J42_02145 [ARB97556.1]; A6J42_14745 [ARB96594.1]
GT89 (2): A6J42_00070 [ARB94417.1]; A6J42_03125 [ARB94697.1]
GT119 (2): A6J42_18750 [ARB97219.1]; A6J42_02800 [ARB97562.2]
GT121 (2): A6J42_02220 [ARB94549.1]; A6J42_02605 [ARB94617.1]
GTnc (3): A6J42_00595 [ARB94257.1]; A6J42_04275 [ARB94877.1]; A6J42_04265 [ARB94875.1]
CE11 (1): A6J42_01600 [ARB94445.1]
CBM50 (4): A6J42_13270 [ARB96343.1]; A6J42_11170 [ARB95990.1]; A6J42_20370 [ARB97496.1]; A6J42_17320 [ARB97001.1]
CBM50+CBM50 (1): A6J42_06975 [ARB95315.1]
CBMnc (1): A6J42_03475 [ARB94753.1]